# Photosynthesis > carbon dioxide-bicarbonate interconversion > alpha-type carbonic anhydrase

Organism: Brassica oleracea
Source: MapMan bin assignment (PLAZA 5.0)

Genes assigned to this bin (10):
BolC1t01434H, BolC8t50412H, BolC3t14415H, BolC3t20643H, BolC4t23832H, BolC5t29369H, BolC5t29371H, BolC7t45603H, BolC9t60007H, BolC9t54820H

Identifier: 1.5.1
Parent bin: Photosynthesis > carbon dioxide-bicarbonate interconversion
